Integrated stress response (ISR) signaling pathway - Janthinobacterium agaricidamnosum
KEGG pathway jag04156
Organism: Janthinobacterium agaricidamnosum (Prokaryotes > Bacteria > Betaproteobacteria > Janthinobacterium)
Derived from the reference map by orthology, which does not show that the pathway is active here.
Class: Cellular Processes > Cell growth and death

## Genes
- htpG (GJA_1494): chaperone protein htpG [K04079]
- GJA_1168: tRNA-Met [K14230]
- GJA_1560: tRNA-Met [K14230]
- GJA_827: tRNA-Met [K14230]
- GJA_828: tRNA-Met [K14230]
- GJA_891: tRNA-Met [K14230]
- dnaK (GJA_471): chaperone protein DnaK [K04043]
- groL (GJA_1074): chaperonin GroL [K04077; EC 5.6.1.7]
- GJA_3385: AIG2-like family protein [K07232; EC 4.3.2.7]
